Organism: Durio zibethinus
Source: MapMan bin assignment (PLAZA 5.0)

Genes assigned to this bin (5):
Duzib212G0412, Duzib268G0131, Duzib268G0348, Duzib213G1003, Duzib151G0262

MapMan bin: RNA biosynthesis > transcriptional regulation > transcriptional co-regulator (Pirin)
Identifier: 15.5.54
Parent bin: RNA biosynthesis > transcriptional regulation
